FMN biosynthesis in Halobacillus karajensis

Class: Cofactor biosynthesis. Proteins placed by automatic annotation (unreviewed entries).

Sub-pathway: FMN from riboflavin (ATP route)
Step 1 of 1: riboflavin kinase (EC 2.7.1.26); FAD synthase (EC 2.7.7.2). Genes: ribF (BN983_03701, A0A024P8V7)
  riboflavin + ATP = FMN + ADP + H(+) [RHEA:14357]
  FMN + ATP + H(+) = FAD + diphosphate [RHEA:17237]
